N-acetylneuraminate degradation in Petrotoga sibirica

Class: Amino-sugar metabolism. Proteins placed by automatic annotation (unreviewed entries).

Sub-pathway: D-fructose 6-phosphate from N-acetylneuraminate
Step 3 of 5: N-acylglucosamine-6-phosphate 2-epimerase (EC 5.1.3.9). Genes: C8D74_12212 (A0A4R8EJH3)
  an N-acyl-D-glucosamine 6-phosphate = an N-acyl-D-mannosamine 6-phosphate [RHEA:23932]
